A KEGG organism pathway
Organism: Pseudocolwellia antarctica HL-MZ7 (Prokaryotes > Bacteria > other Gammaproteobacteria > Alteromonadales)
Projected from a reference pathway through KEGG orthologs, so not all of it need apply to this organism.
Only part of this genome's gene assignments is listed here.

Reactions
L-Glutamate => L-Glutamyl-tRNA(Glu). tRNA(Glu) + L-Glutamate + ATP <=> L-Glutamyl-tRNA(Glu) + Diphosphate + AMP (R05578, EC 6.1.1.17). Catalysed by glutamyl-tRNA synthetase: gltX (ACPUVN_05275).
L-Glutamyl-tRNA(Glu) => (S)-4-Amino-5-oxopentanoate. L-Glutamyl-tRNA(Glu) + NADPH + H+ <=> (S)-4-Amino-5-oxopentanoate + tRNA(Glu) + NADP+ (R04109, EC 1.2.1.70). Catalysed by glutamyl-tRNA reductase: hemA (ACPUVN_08695).

The pathway described above: Porphyrin metabolism - Pseudocolwellia antarctica HL-MZ7
KEGG pathway panv00860
Class: Metabolism > Metabolism of cofactors and vitamins
